Organism: Cyanoderma ruficeps. Proteins placed by automatic annotation (unreviewed entries).

Other members. Genes: ENSCRFG00000004086.1 (A0A8C3QH44)

Pathway: tetrahydrobiopterin biosynthesis (cofactor biosynthesis) in Cyanoderma ruficeps.
